IMP biosynthesis via de novo pathway in Chryseobacterium piscicola

Class: Purine metabolism. Proteins placed by automatic annotation (unreviewed entries).

Sub-pathway: IMP from 5-formamido-1-(5-phospho-D-ribosyl)imidazole-4-carboxamide
Step 1 of 1: IMP cyclohydrolase (EC 3.5.4.10); phosphoribosylaminoimidazolecarboxamide formyltransferase (EC 2.1.2.3). Genes: purH (B0A70_02760, A0A1N7LG03)
  IMP + H2O = 5-formamido-1-(5-phospho-D-ribosyl)imidazole-4-carboxamide [RHEA:18445]
  (6R)-10-formyltetrahydrofolate + 5-amino-1-(5-phospho-beta-D-ribosyl)imidazole-4-carboxamide = 5-formamido-1-(5-phospho-D-ribosyl)imidazole-4-carboxamide + (6S)-5,6,7,8-tetrahydrofolate [RHEA:22192]

Sub-pathway: N(1)-(5-phospho-D-ribosyl)glycinamide from 5-phospho-alpha-D-ribose 1-diphosphate
Step 1 of 2: amidophosphoribosyltransferase (EC 2.4.2.14). Genes: purF (B0A70_10590, A0A1N7LVG0)
  5-phospho-beta-D-ribosylamine + L-glutamate + diphosphate = 5-phospho-alpha-D-ribose 1-diphosphate + L-glutamine + H2O [RHEA:14905]
Step 2 of 2: phosphoribosylamine--glycine ligase (EC 6.3.4.13). Genes: purD (B0A70_02765, A0A1N7LFY8)
  5-phospho-beta-D-ribosylamine + glycine + ATP = N(1)-(5-phospho-beta-D-ribosyl)glycinamide + ADP + phosphate + H(+) [RHEA:17453]

Sub-pathway: N(2)-formyl-N(1)-(5-phospho-D-ribosyl)glycinamide from N(1)-(5-phospho-D-ribosyl)glycinamide (10-formyl THF route)
Step 1 of 1: phosphoribosylglycinamide formyltransferase 1 (EC 2.1.2.2). Genes: purN (B0A70_02755, A0A1N7LFV8)
  N(1)-(5-phospho-beta-D-ribosyl)glycinamide + (6R)-10-formyltetrahydrofolate = N(2)-formyl-N(1)-(5-phospho-beta-D-ribosyl)glycinamide + (6S)-5,6,7,8-tetrahydrofolate + H(+) [RHEA:15053]

Sub-pathway: 5-amino-1-(5-phospho-D-ribosyl)imidazole from N(2)-formyl-N(1)-(5-phospho-D-ribosyl)glycinamide
Step 2 of 2: phosphoribosylformylglycinamidine cyclo-ligase (EC 6.3.3.1). Genes: purM (B0A70_02750, A0A1N7LFU5)
  2-formamido-N(1)-(5-O-phospho-beta-D-ribosyl)acetamidine + ATP = 5-amino-1-(5-phospho-beta-D-ribosyl)imidazole + ADP + phosphate + H(+) [RHEA:23032]

Sub-pathway: 5-amino-1-(5-phospho-D-ribosyl)imidazole-4-carboxylate from 5-amino-1-(5-phospho-D-ribosyl)imidazole (N5-CAIR route)
Step 1 of 2: 5-(carboxyamino)imidazole ribonucleotide synthase (EC 6.3.4.18). Genes: purK (B0A70_02170, A0A1N7LB37)
  5-amino-1-(5-phospho-beta-D-ribosyl)imidazole + hydrogencarbonate + ATP = 5-carboxyamino-1-(5-phospho-D-ribosyl)imidazole + ADP + phosphate + 2 H(+) [RHEA:19317]
Step 2 of 2: 5-(carboxyamino)imidazole ribonucleotide mutase (EC 5.4.99.18). Genes: purE (B0A70_00170, A0A1N7MF48)
  5-carboxyamino-1-(5-phospho-D-ribosyl)imidazole + H(+) = 5-amino-1-(5-phospho-D-ribosyl)imidazole-4-carboxylate [RHEA:13193]

Sub-pathway: 5-amino-1-(5-phospho-D-ribosyl)imidazole-4-carboxamide from 5-amino-1-(5-phospho-D-ribosyl)imidazole-4-carboxylate
Step 1 of 2: phosphoribosylaminoimidazolesuccinocarboxamide synthase (EC 6.3.2.6). Genes: purC (B0A70_10600, A0A1N7LVK7)
  5-amino-1-(5-phospho-D-ribosyl)imidazole-4-carboxylate + L-aspartate + ATP = (2S)-2-[5-amino-1-(5-phospho-beta-D-ribosyl)imidazole-4-carboxamido]succinate + ADP + phosphate + 2 H(+) [RHEA:22628]
Step 2 of 2: adenylosuccinate lyase (EC 4.3.2.2). Genes: B0A70_02055 (A0A1N7LA87)
  N(6)-(1,2-dicarboxyethyl)-AMP = fumarate + AMP [RHEA:16853]
  (2S)-2-[5-amino-1-(5-phospho-beta-D-ribosyl)imidazole-4-carboxamido]succinate = 5-amino-1-(5-phospho-beta-D-ribosyl)imidazole-4-carboxamide + fumarate [RHEA:23920]
